7,8-dihydroneopterin triphosphate biosynthesis in Acidocella aromatica

Class: Cofactor biosynthesis. Proteins placed by automatic annotation (unreviewed entries).

Sub-pathway: 7,8-dihydroneopterin triphosphate from GTP
Step 1 of 1: GTP cyclohydrolase I (EC 3.5.4.16). Genes: folE (HNP71_001969, A0A840VDC3)
  GTP + H2O = 7,8-dihydroneopterin 3'-triphosphate + formate + H(+) [RHEA:17473]
